DUMP biosynthesis in Streptomyces cacaoi

Class: Pyrimidine metabolism. Proteins placed by automatic annotation (unreviewed entries).

Sub-pathway: dUMP from dCTP
Step 1 of 1: dCTP deaminase (dUMP-forming) (EC 3.5.4.30). Genes: dcd (SCA03_44830, A0A4Y3R338)
  dCTP + 2 H2O = dUMP + NH4(+) + diphosphate [RHEA:19205]

Sub-pathway: dUMP from dCTP (dUTP route)
Step 2 of 2: dUTP diphosphatase (EC 3.6.1.23). Genes: dut (SCA03_25790, A0A4Y3R023)
  dUTP + H2O = dUMP + diphosphate + H(+) [RHEA:10248]
